Phenylacetate degradation in Thermoflavimicrobium dichotomicum

Class: Aromatic compound metabolism. Proteins placed by automatic annotation (unreviewed entries).

Member: phenylacetate--CoA ligase (EC 6.2.1.30). Genes: SAMN05421852_102221 (A0A1I3LK97)
  2-phenylacetate + ATP + CoA = phenylacetyl-CoA + AMP + diphosphate [RHEA:20956]
